Polyketide sugar unit biosynthesis - Pseudonocardia alni
KEGG pathway palq00523
Organism: Pseudonocardia alni (Prokaryotes > Bacteria > Actinomycetota > Pseudonocardia)
Projected from a reference pathway through KEGG orthologs, so not all of it need apply to this organism.
Only part of this genome's gene assignments is listed here.
Class: Metabolism > Metabolism of terpenoids and polyketides

dTDP-L-Rha biosynthesis, Glc-1P => dTDP-L-Rha (module M00793, complete in this genome)
(1) D-Glucose 1-phosphate => dTDP-glucose. Reaction R02328.
(2) dTDP-glucose => dTDP-4-oxo-6-deoxy-D-glucose. dTDP-glucose <=> dTDP-4-oxo-6-deoxy-D-glucose + H2O (R06513, EC 4.2.1.46). Catalysed by dTDP-glucose 4,6-dehydratase: rfbB (PaSha_17490).
(3) dTDP-4-oxo-6-deoxy-D-glucose => dTDP-4-dehydro-beta-L-rhamnose. Reaction R06514.
(4) dTDP-4-dehydro-beta-L-rhamnose => dTDP-L-rhamnose. dTDP-L-rhamnose + NADP+ <=> dTDP-4-dehydro-beta-L-rhamnose + NADPH + H+ (R02777, EC 1.1.1.133). Catalysed by dTDP-4-dehydrorhamnose reductase: rfbD (PaSha_17485).

Further reactions
  dTDP-4-oxo-6-deoxy-D-glucose => dTDP-3,4-dioxo-2,6-dideoxy-D-glucose. dTDP-4-oxo-6-deoxy-D-glucose <=> dTDP-3,4-dioxo-2,6-dideoxy-D-glucose + H2O (R05518, EC 4.2.1.159). Catalysed by dTDP-4-dehydro-6-deoxy-alpha-D-glucopyranose 2,3-dehydratase: PaSha_27245.
  dTDP-6-deoxy-beta-L-talose <=> dTDP-L-rhamnose (R10279, EC 5.1.3.25). Catalysed by dTDP-L-rhamnose 4-epimerase: PaSha_09340.

Modules complete in this genome
  dTDP-L-Rha biosynthesis, Glc-1P => dTDP-L-Rha (M00793)
